Pathway: Tyrosine metabolism - Rufibacter tibetensis
KEGG pathway rti00350
Organism: Rufibacter tibetensis (Prokaryotes > Bacteria > Bacteroidota > Rufibacter)
Genes are placed on KEGG's reference pathway by orthology. The organism may not use every step.
Class: Metabolism > Amino acid metabolism

## Tyrosine degradation, tyrosine => homogentisate (module M00044, partly present)
Step 1: L-Tyrosine <=> 3-(4-Hydroxyphenyl)pyruvate. L-Tyrosine + 2-Oxoglutarate <=> 3-(4-Hydroxyphenyl)pyruvate + L-Glutamate (R00734, EC 2.6.1.1, 2.6.1.9). Catalysed by aspartate aminotransferase: DC20_13590, DC20_20065; histidinol-phosphate aminotransferase: DC20_18605.
Step 2: 3-(4-Hydroxyphenyl)pyruvate => Homogentisate. 3-(4-Hydroxyphenyl)pyruvate + Oxygen <=> Homogentisate + CO2 (R02521, EC 1.13.11.27). Catalysed by 4-hydroxyphenylpyruvate dioxygenase: DC20_21105.
Step 3: Homogentisate => 4-Maleylacetoacetate. Homogentisate + Oxygen <=> 4-Maleylacetoacetate (R02519, EC 1.13.11.5). Catalysed by homogentisate 1,2-dioxygenase: DC20_06280.
Step 4: 4-Maleylacetoacetate => 4-Fumarylacetoacetate. Reaction R03181. No gene is listed for this step.
Step 5: 4-Fumarylacetoacetate => Acetoacetate + Fumarate. Acetoacetate + Fumarate <=> 4-Fumarylacetoacetate + H2O (R01364, EC 3.7.1.2). Catalysed by fumarylacetoacetase: DC20_03545.

## Catecholamine biosynthesis, tyrosine => dopamine => noradrenaline => adrenaline (module M00042, partly present)
Step 1: L-Tyrosine => 3,4-Dihydroxy-L-phenylalanine. L-Tyrosine + Oxygen <=> 3,4-Dihydroxy-L-phenylalanine + H2O (R00731, EC 1.14.18.1). Catalysed by tyrosinase: DC20_00365.
Step 2: 3,4-Dihydroxy-L-phenylalanine => Dopamine. 3,4-Dihydroxy-L-phenylalanine <=> Dopamine + CO2 (R02080, EC 4.1.1.28). Catalysed by aromatic-L-amino-acid/L-tryptophan decarboxylase: DC20_16430.
Step 3: Dopamine => L-Noradrenaline. Reaction R02535. No gene is listed for this step.
Step 4: L-Noradrenaline => L-Adrenaline. Reaction R02533. No gene is listed for this step.

## Further reactions
* 5,6-Dihydroxyindole => Indole-5,6-quinone. 2 5,6-Dihydroxyindole + Oxygen <=> 2 Indole-5,6-quinone + 2 H2O (R04884, EC 1.14.18.1). Catalysed by tyrosinase: DC20_00365.
* L-Tyrosine => Tyramine. L-Tyrosine <=> Tyramine + CO2 (R00736, EC 4.1.1.28). Catalysed by aromatic-L-amino-acid/L-tryptophan decarboxylase: DC20_16430.
* Tyramine => 4-Hydroxyphenylacetaldehyde. Tyramine + H2O + Oxygen <=> 4-Hydroxyphenylacetaldehyde + Ammonia + Hydrogen peroxide (R02382, EC 1.4.3.4). Catalysed by monoamine oxidase: DC20_02330.
* L-Tyrosine => Dopaquinone. 3,4-Dihydroxy-L-phenylalanine + L-Tyrosine + Oxygen <=> Dopaquinone + 3,4-Dihydroxy-L-phenylalanine + H2O (R02078, EC 1.14.18.1). Catalysed by tyrosinase: DC20_00365.
* Succinate semialdehyde => Succinate. Succinate semialdehyde + NAD+ + H2O <=> Succinate + NADH + H+ (R00713, EC 1.2.1.16). Catalysed by succinate-semialdehyde dehydrogenase / glutarate-semialdehyde dehydrogenase: DC20_00110.
* Succinate semialdehyde => Succinate. Succinate semialdehyde + NADP+ + H2O <=> Succinate + NADPH + H+ (R00714, EC 1.2.1.16, 1.2.1.79). Catalysed by succinate-semialdehyde dehydrogenase / glutarate-semialdehyde dehydrogenase: DC20_00110.
* Dopamine => 3,4-Dihydroxyphenylacetaldehyde. Dopamine + H2O + Oxygen <=> 3,4-Dihydroxyphenylacetaldehyde + Ammonia + Hydrogen peroxide (R04300, EC 1.4.3.4). Catalysed by monoamine oxidase: DC20_02330.
* 3-Methoxytyramine => 3-Methoxy-4-hydroxyphenylacetaldehyde. 3-Methoxytyramine + H2O + Oxygen <=> 3-Methoxy-4-hydroxyphenylacetaldehyde + Hydrogen peroxide + Ammonia (R04890, EC 1.4.3.4). Catalysed by monoamine oxidase: DC20_02330.
* L-Noradrenaline => 3,4-Dihydroxymandelaldehyde. L-Noradrenaline + H2O + Oxygen <=> 3,4-Dihydroxymandelaldehyde + Ammonia + Hydrogen peroxide (R02532, EC 1.4.3.4). Catalysed by monoamine oxidase: DC20_02330.
* L-Normetanephrine => 3-Methoxy-4-hydroxyphenylglycolaldehyde. L-Normetanephrine + H2O + Oxygen <=> 3-Methoxy-4-hydroxyphenylglycolaldehyde + Ammonia + Hydrogen peroxide (R04893, EC 1.4.3.4). Catalysed by monoamine oxidase: DC20_02330.
* L-Adrenaline => 3,4-Dihydroxymandelaldehyde. L-Adrenaline + H2O + Oxygen <=> 3,4-Dihydroxymandelaldehyde + Methylamine + Hydrogen peroxide (R02919, EC 1.4.3.4). Catalysed by monoamine oxidase: DC20_02330.
* L-Metanephrine => 3-Methoxy-4-hydroxyphenylglycolaldehyde. L-Metanephrine + H2O + Oxygen <=> 3-Methoxy-4-hydroxyphenylglycolaldehyde + Hydrogen peroxide + Methylamine (R04894, EC 1.4.3.4). Catalysed by monoamine oxidase: DC20_02330.
